PHAs Metabolism in Thiomicrorhabdus chilensis DSM 12352
Subsystem of EMBL GEMs Thiomicrorhabdus chilensis DSM 12352, a genome-scale metabolic model of Thiomicrorhabdus chilensis DSM 12352. It holds 10 reactions and 1 gene.
The model file names no subsystems; reactions are grouped by the subsystem or pathway that their identifiers have in BiGG, VMH, KEGG or MetaCyc, so a group may be only a fragment of its pathway.

1. 3 Hydroxyacyl ACPCoA Transacylase (3HAACOAT100)
   (R)-3-Hydroxydecanoyl-[acyl-carrier protein] + Coenzyme A <=> Acyl carrier protein + (R)-Hydroxydecanoyl-CoA  (cytosol)

2. 3 Hydroxyacyl ACPCoA Transacylase (3HAACOAT120)
   (R)-3-Hydroxydodecanoyl-[acyl-carrier protein] + Coenzyme A <=> Acyl carrier protein + (R)-3-Hydroxydodecanoyl-CoA  (cytosol)

3. 3 Hydroxyacyl ACPCoA Transacylase (3HAACOAT140)
   (R)-3-Hydroxytetradecanoyl-[acyl-carrier protein] + Coenzyme A <=> Acyl carrier protein + (R)-3-hydroxytetradecanoyl-coa  (cytosol)

4. 3 Hydroxyacyl ACPCoA Transacylase (3HAACOAT60)
   (R)-3-Hydroxyhexanoyl-[acyl-carrier protein] + Coenzyme A <=> Acyl carrier protein + (R)-Hydroxyhexanoyl-CoA  (cytosol)

5. 3 Hydroxyacyl ACPCoA Transacylase (3HAACOAT80)
   (R)-3-Hydroxyoctanoyl-[acyl-carrier protein] + Coenzyme A <=> Acyl carrier protein + (R)-Hydroxyoctanoyl-CoA  (cytosol)

6. 3R  3 Hydroxyacyl CoANADP oxidoreductase (RHACOAR80), EC 1.1.1.36
   3-Oxooctanoyl-CoA + H+ + Nicotinamide adenine dinucleotide phosphate - reduced <=> Nicotinamide adenine dinucleotide phosphate + (R)-Hydroxyoctanoyl-CoA  (cytosol)
   Genes: WP_028486850.1

7. 3R  3 Hydroxyacyl CoANADP oxidoreductase (RHACOAR60), EC 1.1.1.36
   3-Oxohexanoyl-CoA + H+ + Nicotinamide adenine dinucleotide phosphate - reduced <=> Nicotinamide adenine dinucleotide phosphate + (R)-Hydroxyhexanoyl-CoA  (cytosol)
   Genes: WP_028486850.1

8. 3R  3 Hydroxyacyl CoANADP oxidoreductase (RHACOAR140), EC 1.1.1.36
   3-Oxotetradecanoyl-CoA + H+ + Nicotinamide adenine dinucleotide phosphate - reduced <=> Nicotinamide adenine dinucleotide phosphate + (R)-3-hydroxytetradecanoyl-coa  (cytosol)
   Genes: WP_028486850.1

9. R  Hydroxyacyl CoANADP oxidoreductase (RHACOAR120)
   3-Oxododecanoyl-CoA + H+ + Nicotinamide adenine dinucleotide phosphate - reduced <=> Nicotinamide adenine dinucleotide phosphate + (R)-3-Hydroxydodecanoyl-CoA  (cytosol)
   Genes: WP_028486850.1

10. 3R  3 Hydroxyacyl CoANADP oxidoreductase (RHACOAR100), EC 1.1.1.36
   3-Oxodecanoyl-CoA + H+ + Nicotinamide adenine dinucleotide phosphate - reduced <=> Nicotinamide adenine dinucleotide phosphate + (R)-Hydroxydecanoyl-CoA  (cytosol)
   Genes: WP_028486850.1